Polypeptide chain elongation in [Clostridium] leptum DSM 753

Class: Protein biosynthesis. Proteins placed by automatic annotation (unreviewed entries).

Other members. Genes: efp (CH238_01295, A7VXF3)
